MapMan bin: Cell wall organisation > cell wall proteins > hydroxyproline-rich glycoprotein activities > arabinogalactan-protein activities > arabinogalactan protein glycosylation > hydroxyproline-O-galactosyltransferase (HPGT)
Species: Quercus lobata
Database: MapMan bin assignment (PLAZA 5.0)
Identifier: 21.4.1.1.5.2
Parent bin: Cell wall organisation > cell wall proteins > hydroxyproline-rich glycoprotein activities > arabinogalactan-protein activities > arabinogalactan protein glycosylation

Genes assigned to this bin (3):
- LOC115974912 (hydroxyproline O-galactosyltransferase HPGT3-like)
- QL09p011216
- QL02p031723
